L-serine biosynthesis I

Organism: Solanum tuberosum
Source: PotatoCyc table of 20230103 (computationally predicted pathway/genome database)

Steps:
1. 3-phospho-D-glycerate + NAD+ <=> H+ + 3-phosphooxypyruvate + NADH (EC 1.1.1.95; PGLYCDEHYDROG-RXN)
   enzyme: D-3-phosphoglycerate dehydrogenase, encoded by Soltu.DM.03G025640, Soltu.DM.03G037610, Soltu.DM.10G014590
2. L-glutamate + 3-phosphooxypyruvate <=> O-phospho-L-serine + 2-oxoglutarate (EC 2.6.1.52; PSERTRANSAM-RXN)
   enzyme: 3-phosphoserine aminotransferase, encoded by Soltu.DM.02G022830
3. O-phospho-L-serine + H2O => L-serine + phosphate (EC 3.1.3.3; RXN0-5114; location: periplasm (sensu Gram-negative Bacteria), cytosol)
   no enzyme is linked to this step in the database

Genes (4): Soltu.DM.03G025640, Soltu.DM.03G037610, Soltu.DM.10G014590, Soltu.DM.02G022830

Identifier: SERSYN-PWY
Pathway class: L-serine Biosynthesis
Linked pathways: 3-phospho-D-glycerate -> glycolysis I (from glucose 6-phosphate); L-serine -> L-tryptophan biosynthesis -> glycine biosynthesis I -> L-cysteine biosynthesis I; 3-phospho-D-glycerate -> Glycolysis
Evidence in the reference record: experimental

Summary (from the reference record of this pathway):
Serine biosynthesis in plants proceeds by two pathways, the so called phosphorylated pathway and the glycolate pathway. In the phosphorylated pathway (depicted here), serine is derived from 3-phosphoglycerate, an intermediate of glycolysis. This pathway also operates in bacteria, yeast, and animals. In the glycolate pathway, which is part of photorespiration (photorespiration), serine is derived from glycolate via glycine. The glycolate pathway dominates in the photosynthetic tissues. Most of the serine produced in this pathway continues with the photorespiration pathway and is returned to Calvin cycle via hydroxypyruvate and glycerate. The phosphorylated pathway is thought to contribute to serine biosynthesis in the dark and in non-photosynthetic tissues. Genes of the phosphorylated pathway are upregulated by high salinity, flood and cold. It indicates that the phosphorylated pathway is also important in supplying serine under environmental stresses.
